MapMan bin: Protein biosynthesis > organelle machinery > plastidial ribosome biogenesis > large ribosomal subunit proteome > component bL34c
Species: Lotus japonicus
Database: MapMan bin assignment (MapMan store resource 543)
Identifier: 17.6.2.2.29
Parent bin: Protein biosynthesis > organelle machinery > plastidial ribosome biogenesis > large ribosomal subunit proteome

Genes assigned to this bin (1):
- lotjagi6g1v0324200
